A KEGG organism pathway
Organism: Pusillimonas sp. T7-7 (Prokaryotes > Bacteria > Betaproteobacteria > Pusillimonas)
Projected from a reference pathway through KEGG orthologs, so not all of it need apply to this organism.
Only part of this genome's gene assignments is listed here.

Reactions:
* 2-Chloromaleylacetate => 2-Maleylacetate. 2-Chloromaleylacetate + NADH <=> 2-Maleylacetate + NAD+ + Cl- (R05355, EC 1.3.1.32). Catalysed by maleylacetate reductase: PT7_2250.
* 2,5-Dichloro-carboxymethylenebut-2-en-4-olide => 2,5-Dichloro-4-oxohex-2-enedioate. 2,5-Dichloro-carboxymethylenebut-2-en-4-olide + H2O <=> 2,5-Dichloro-4-oxohex-2-enedioate (R06835, EC 3.1.1.45). Catalysed by carboxymethylenebutenolidase: PT7_0456, PT7_0671.
* 2,5-Dichloro-4-oxohex-2-enedioate => 2-Chloro-3-oxoadipate. 2,5-Dichloro-4-oxohex-2-enedioate + 2 NADH + 2 H+ <=> 2-Chloro-3-oxoadipate + Hydrochloric acid + 2 NAD+ (R06848, EC 1.3.1.32). Catalysed by maleylacetate reductase: PT7_2250.
* Chloroacetic acid => Glycolate. Chloroacetic acid + H2O <=> Glycolate + Hydrochloric acid (R05287, EC 3.8.1.3). Catalysed by haloacetate dehalogenase: PT7_2315.
* cis-2-Chloro-4-carboxymethylenebut-2-en-1,4-olide => 2-Chloromaleylacetate. cis-2-Chloro-4-carboxymethylenebut-2-en-1,4-olide + H2O <=> 2-Chloromaleylacetate (R05511, EC 3.1.1.45). Catalysed by carboxymethylenebutenolidase: PT7_0456, PT7_0671.
* trans-4-Carboxymethylenebut-2-en-4-olide => 2-Maleylacetate. trans-4-Carboxymethylenebut-2-en-4-olide + H2O <=> 2-Maleylacetate (R06838, EC 3.1.1.45). Catalysed by carboxymethylenebutenolidase: PT7_0456, PT7_0671.
* cis-4-Carboxymethylenebut-2-en-4-olide => 2-Maleylacetate. cis-4-Carboxymethylenebut-2-en-4-olide + H2O <=> 2-Maleylacetate (R03893, EC 3.1.1.45). Catalysed by carboxymethylenebutenolidase: PT7_0456, PT7_0671.
* Protoanemonin => cis-Acetylacrylate. Protoanemonin + H2O <=> cis-Acetylacrylate (R05510, EC 3.1.1.45). Catalysed by carboxymethylenebutenolidase: PT7_0456, PT7_0671.
* 2,3,5-Trichlorodienelactone => 2,3,5-Trichloromaleylacetate. 2,3,5-Trichlorodienelactone + H2O <=> 2,3,5-Trichloromaleylacetate (R09136, EC 3.1.1.45). Catalysed by carboxymethylenebutenolidase: PT7_0456, PT7_0671.
* 2,3,5-Trichloromaleylacetate => 2,4-Dichloro-3-oxoadipate. 2,3,5-Trichloromaleylacetate + 2 NADH + 2 H+ <=> 2,4-Dichloro-3-oxoadipate + 2 NAD+ + Hydrochloric acid (R09137, EC 1.3.1.32). Catalysed by maleylacetate reductase: PT7_2250.
* 2,3,5-Trichloromaleylacetate => 2,4-Dichloro-3-oxoadipate. 2,3,5-Trichloromaleylacetate + 2 NADPH + 2 H+ <=> 2,4-Dichloro-3-oxoadipate + 2 NADP+ + Hydrochloric acid (R09138, EC 1.3.1.32). Catalysed by maleylacetate reductase: PT7_2250.

This pathway is Chlorocyclohexane and chlorobenzene degradation - Pusillimonas sp. T7-7.
KEGG pathway put00361
Class: Metabolism > Xenobiotics biodegradation and metabolism
